One subsystem of EMBL GEMs Brevefilum fermentans, a genome-scale metabolic model of Brevefilum fermentans: 3 reactions and 1 gene.
The model file names no subsystems; reactions are grouped by the subsystem or pathway that their identifiers have in BiGG, VMH, KEGG or MetaCyc, so a group may be only a fragment of its pathway.

1. Dehydrogluconokinase, EC 2.7.1.13
   ATP + 2 H+ + 2-Dehydro-D-gluconate => ADP + 6-Phospho-2-dehydro-D-gluconate  (cytosol)

2. Phosphogluconate 2 dehydrogenase, EC 1.1.1.43
   Nicotinamide adenine dinucleotide phosphate - reduced + 6-Phospho-2-dehydro-D-gluconate <=> 6-Phospho-D-gluconate + 2 H+ + Nicotinamide adenine dinucleotide phosphate  (cytosol)
   Genes: WP_087861683.1

3. GADktpp, EC 1.1.99.3
   Flavin adenine dinucleotide oxidized [cytosol] + D-Gluconate [periplasm] <=> Flavin adenine dinucleotide reduced [cytosol] + 2-Dehydro-D-gluconate [periplasm]

Subsystem: Glycolysis